# Cushing syndrome - Camelus dromedarius (Arabian camel)
KEGG pathway cdk04934
Organism: Camelus dromedarius (Arabian camel) (Eukaryotes > Animals > Mammals > Artiodactyla)
The steps and any description are KEGG's general ones. This genome's genes are matched to them by orthology.
Class: Human Diseases > Endocrine and metabolic disease

[Interactions and regulation (reference wiring, genes placed by orthology)]
* CRH activates CRHR1/CRHR2.
* CRHR1/CRHR2 activates GNAS/105095655 [GNAS].
* GNAS/105095655 [GNAS] activates ADCY1 group (ADCY1, ADCY2, ADCY3, ADCY4, ADCY5, ADCY6, ADCY7, ADCY8, ADCY9).
* ADCY1 group activates 3',5'-Cyclic AMP.
* 3',5'-Cyclic AMP activates PRKACB/PRKACA.
* PRKACB/PRKACA activates CACNA1C group (CACNA1C, CACNA1D, CACNA1F, CACNA1S).
* PRKACB/PRKACA activates RAP1A/RAP1B and CREB1 group (CREB1, ATF2, ATF4, CREB3L4, CREB3L2, CREB3, CREB3L3, CREB3L1, CREB5, ATF6B) by phosphorylation.
* RAP1A/RAP1B activates BRAF.
* BRAF activates MAP2K1/MAP2K2 by phosphorylation.
* MAP2K1/MAP2K2 activates MAPK1/MAPK3 by phosphorylation.
* MAPK1/MAPK3 activates NR4A1 by phosphorylation.
* NR4A1 induces expression of POMC.
* CREB1 group induces expression of POMC.
* The complex of MEN1 + ASH2L group (ASH2L, RBBP5, WDR5B, WDR5, KMT2A, KMT2D) induces expression of CDKN2C, CDKN2B, 105092872 [CDKN2A] and CDKN1B.
* 105092872 [CDKN2A] inhibits the complex of CCND1 + CDK4/CDK6.
* The complex of CCND1 + CDK4/CDK6 phosphorylates RB1.
* RB1 has lost its interaction with E2F1/E2F2/E2F3.
* CDKN2B inhibits the complex of CCND1 + CDK4/CDK6.
* CDKN2C inhibits the complex of CCND1 + CDK4/CDK6.
* CDKN1B inhibits the complex of CDK2 + CCNE2/CCNE1.
* The complex of CDK2 + CCNE2/CCNE1 phosphorylates RB1.
* RASD1 has lost its interaction with GNAI3/GNAI2/GNAI1.
* GNAI3/GNAI2/GNAI1 inhibits ADCY1 group.
* Calcium cation activates CAMK2D group (CAMK2D, CAMK2B, CAMK2G, CAMK2A).
* CAMK2D group activates RAP1A/RAP1B.
* 2,3,7,8-Tetrachlorodibenzodioxin binds the complex of AHR + AIPL1/AIP.
* The complex of AHR + ARNT induces expression of CDKN1B.
* CDKN1A inhibits the complex of CDK2 + CCNE2/CCNE1.
* USP8 activates EGFR.
* EGFR indirectly activates MAPK1/MAPK3.
* POMC activates the complex of MRAP + MC2R.
* AGT activates AGTR1.
* AGTR1 activates GNA11/105087414 [GNAQ].
* GNA11/105087414 [GNAQ] activates PLCB2 group (PLCB2, PLCB1, PLCB4, PLCB3).
* PLCB2 group activates D-myo-Inositol 1,4,5-trisphosphate.
* D-myo-Inositol 1,4,5-trisphosphate activates ITPR1/ITPR2/ITPR3.
* MC2R activates GNAS/105095655 [GNAS].
* PRKACB/PRKACA inhibits KCNK2.
* PRKACB/PRKACA activates NR5A1, NR4A1, SP1, PBX1 and CREB1 group.
* NR5A1 induces expression of 105106427 [CYP11B1], 105095024 [CYP17A], STAR and NCEH1.
* CREB1 group induces expression of STAR, 105106427 [CYP11B1], 105095024 [CYP17A] and NCEH1.
* PBX1 induces expression of 105106427 [CYP11B1], 105095024 [CYP17A], STAR and NCEH1.
* SP1 induces expression of 105106427 [CYP11B1], 105095024 [CYP17A], STAR and NCEH1.
* NR4A1 induces expression of 105106427 [CYP11B1], 105095024 [CYP17A], STAR and NCEH1.
* Calcium cation inhibits KCNK2.
* WNT2 group (WNT2, WNT2B, WNT3, WNT3A, WNT4, WNT5A, WNT5B, WNT6, WNT7B, WNT7A, WNT8B, WNT8A, WNT9B, WNT9A, WNT10A, WNT10B, WNT11, WNT16, WNT1) activates FZD1 group (FZD1, FZD7, FZD2, FZD3, FZD4, FZD8, FZD5, FZD6, FZD9, FZD10).
* FZD1 group activates DVL3/DVL2/DVL1.
* DVL3/DVL2/DVL1 inhibits GSK3B.
* GSK3B inhibits the complex of APC/APC2 + AXIN1/AXIN2 + CTNNB1 by phosphorylation.
* The complex of APC/APC2 + AXIN1/AXIN2 + CTNNB1 activates TCF7 group (TCF7, TCF7L1, TCF7L2, LEF1).

[Genes]
* 105089475: 3 beta-hydroxysteroid dehydrogenase/Delta 5-->4-isomerase-like [K00070; EC 1.1.1.145, 5.3.3.1]
* WNT2 (105085323): protein Wnt-2 [K00182]
* WNT2B (105102049): protein Wnt-2b isoform X1 [K00182]
* WNT3 (105090437): proto-oncogene Wnt-3 isoform X2 [K00312]
* WNT3A (105094160): protein Wnt-3a [K00312]
* WNT4 (105088869): protein Wnt-4 [K00408]
* WNT5A (105089783): protein Wnt-5a isoform X2 [K00444]
* WNT5B (105102929): protein Wnt-5b [K00444]
* WNT6 (105096131): LOW QUALITY PROTEIN: protein Wnt-6 [K00445]
* 105106427: cytochrome P450 11B1, mitochondrial isoform X1 [K00497; EC 1.14.15.4]
* 105087270: cholesterol side-chain cleavage enzyme, mitochondrial isoform X1 [K00498; EC 1.14.15.6]
* 105095024: steroid 17-alpha-hydroxylase/17,20 lyase isoform X1 [K00512; EC 1.14.14.19, 1.14.14.32]
* 105087514: LOW QUALITY PROTEIN: steroid 21-hydroxylase [K00513; EC 1.14.14.16]
* WNT7B (105091978): protein Wnt-7b isoform X1 [K00572]
* WNT7A (105093166): protein Wnt-7a [K00572]
* WNT8B (105084321): protein Wnt-8b [K00714]
* WNT8A (105090590): protein Wnt-8a [K00714]
* WNT9B (105090501): protein Wnt-9b [K01064]
* WNT9A (105094161): protein Wnt-9a [K01064]
* WNT10A (105096132): protein Wnt-10a [K01357]
* WNT10B (105103814): protein Wnt-10b [K01357]
* WNT11 (105097257): protein Wnt-11 isoform X1 [K01384]
* WNT16 (105085333): protein Wnt-16 [K01558]
* FH (105099273): fumarate hydratase, mitochondrial isoform X1 [K01679; EC 4.2.1.2]
* APC (105095381): adenomatous polyposis coli protein isoform X4 [K02085]
* APC2 (105104128): LOW QUALITY PROTEIN: adenomatous polyposis coli protein 2 [K02085]
* CDK4 (105100330): cyclin-dependent kinase 4 [K02089; EC 2.7.11.22]
* CDK6 (105088747): cyclin-dependent kinase 6 isoform X2 [K02091; EC 2.7.11.22]
* CTNNB1 (105084622): catenin beta-1 [K02105]
* AXIN1 (105098424): axin-1 isoform X1 [K02157]
* CDK2 (105086385): cyclin-dependent kinase 2 isoform X1 [K02206; EC 2.7.11.22]
* FZD2 (105094444): frizzled-2 [K02235]
* FZD3 (105102079): frizzled-3 [K02329]
* DVL3 (105085889): LOW QUALITY PROTEIN: segment polarity protein dishevelled homolog DVL-3 [K02353]
* DVL2 (105103047): segment polarity protein dishevelled [K02353]
* DVL1 (105105575): segment polarity protein dishevelled homolog DVL-1 isoform X1 [K02353]
* FZD4 (105097946): frizzled-4 [K02354]
* FZD8 (105093254): LOW QUALITY PROTEIN: frizzled-8 [K02375]
* FZD5 (105093559): LOW QUALITY PROTEIN: frizzled-5 [K02375]
* FZD6 (105090522): frizzled-6 [K02376]
* FZD1 (105087377): LOW QUALITY PROTEIN: frizzled-1 [K02432]
* FZD7 (105098968): frizzled-7 [K02432]
* TCF7 (105090254): LOW QUALITY PROTEIN: transcription factor 7 [K02620]
* FZD9 (105089729): frizzled-9 [K02842]
* FZD10 (105092660): LOW QUALITY PROTEIN: frizzled-10 [K02842]
* GSK3B (105090321): glycogen synthase kinase-3 beta isoform X1 [K03083; EC 2.7.11.26]
* WNT1 (105103785): proto-oncogene Wnt-1 [K03209]
* AGTR1 (105089509): type-1 angiotensin II receptor [K04166]
* MC2R (105086494): adrenocorticotropic hormone receptor [K04200]
* PRKACB (105095035): cAMP-dependent protein kinase catalytic subunit beta isoform X1 [K04345; EC 2.7.11.11]
* PRKACA (105100776): cAMP-dependent protein kinase catalytic subunit alpha [K04345; EC 2.7.11.11]
* RAP1A (105102039): ras-related protein Rap-1A [K04353]
* EGFR (105105749): LOW QUALITY PROTEIN: epidermal growth factor receptor [K04361; EC 2.7.10.1]
* BRAF (105091663): serine/threonine-protein kinase B-raf isoform X1 [K04365; EC 2.7.11.1]
* MAP2K1 (105093267): dual specificity mitogen-activated protein kinase kinase 1 [K04368; EC 2.7.12.2]
* MAP2K2 (105105302): dual specificity mitogen-activated protein kinase kinase 2 isoform X1 [K04369; EC 2.7.12.2]
* MAPK1 (105095214): mitogen-activated protein kinase 1 [K04371; EC 2.7.11.24]
* MAPK3 (105102769): mitogen-activated protein kinase 3 [K04371; EC 2.7.11.24]
* ATF4 (105091928): cyclic AMP-dependent transcription factor ATF-4 [K04374]
* AXIN2 (105085712): axin-2 isoform X1 [K04385]
* ATF2 (105097571): cyclic AMP-dependent transcription factor ATF-2 [K04450]
* NR4A1 (105100389): nuclear receptor subfamily 4 group A member 1 [K04465]
* TCF7L1 (105104146): transcription factor 7-like 1 [K04490]
* TCF7L2 (105091689): transcription factor 7-like 2 isoform X1 [K04491]
* LEF1 (105105289): lymphoid enhancer-binding factor 1 isoform X1 [K04492]
* CCND1 (105104393): LOW QUALITY PROTEIN: G1/S-specific cyclin-D1 [K04503]
* CAMK2D (105089916): calcium/calmodulin-dependent protein kinase type II subunit delta isoform X8 [K04515; EC 2.7.11.17]
* CAMK2B (105092345): calcium/calmodulin-dependent protein kinase type II subunit beta isoform X1 [K04515; EC 2.7.11.17]
* CAMK2G (105092453): calcium/calmodulin-dependent protein kinase type II subunit gamma [K04515; EC 2.7.11.17]
* CAMK2A (105098484): calcium/calmodulin-dependent protein kinase type II subunit alpha isoform X1 [K04515; EC 2.7.11.17]
* CRHR1 (105090500): corticotropin-releasing factor receptor 1 isoform X1 [K04578]
* CRHR2 (105095848): corticotropin-releasing factor receptor 2 isoform X1 [K04579]
* GNAI3 (105085647): guanine nucleotide-binding protein G(i) subunit alpha [K04630]
* GNAI2 (105087520): guanine nucleotide-binding protein G(i) subunit alpha-2 [K04630]
* GNAI1 (105100375): guanine nucleotide-binding protein G(i) subunit alpha-1 [K04630]
* 105095655: neuroendocrine secretory protein 55 [K04632]
* GNAS (105095656): LOW QUALITY PROTEIN: guanine nucleotide-binding protein G(s) subunit alpha isoforms XLas [K04632]
* 105087414: guanine nucleotide-binding protein G(q) subunit alpha isoform X1 [K04634]
* GNA11 (105106041): LOW QUALITY PROTEIN: guanine nucleotide-binding protein subunit alpha-11 [K04635]
* SP1 (105094564): transcription factor Sp1 [K04684]
* CDKN2B (105092868): cyclin-dependent kinase 4 inhibitor B [K04685]
* CACNA1C (105100748): voltage-dependent L-type calcium channel subunit alpha-1C isoform X1 [K04850]
* CACNA1D (105093176): voltage-dependent L-type calcium channel subunit alpha-1D isoform X1 [K04851]
* CACNA1F (105103284): voltage-dependent L-type calcium channel subunit alpha-1F isoform X1 [K04853]
* CACNA1G (105097747): voltage-dependent T-type calcium channel subunit alpha-1G isoform X1 [K04854]
* CACNA1H (105103333): voltage-dependent T-type calcium channel subunit alpha-1H isoform X1 [K04855]
* CACNA1I (105091987): LOW QUALITY PROTEIN: voltage-dependent T-type calcium channel subunit alpha-1I [K04856]
* CACNA1S (105090835): voltage-dependent L-type calcium channel subunit alpha-1S isoform X1 [K04857]
* KCNA4 (105106538): potassium voltage-gated channel Shaker-related subfamily A member 4 [K04877]
* KCNK2 (105099341): potassium channel subfamily K member 2 isoform X1 [K04913]
* KCNK3 (105098519): potassium channel subfamily K member 3 [K04914]
* ITPR1 (105093156): inositol 1,4,5-trisphosphate receptor type 1 isoform X2 [K04958]
* ITPR2 (105102013): inositol 1,4,5-trisphosphate receptor type 2 [K04959]
* ITPR3 (105101373): inositol 1,4,5-trisphosphate receptor type 3 isoform X1 [K04960]
* POMC (105100044): pro-opiomelanocortin [K05228]
* CRH (105097729): corticoliberin isoform X1 [K05256]
* PLCB2 (105096910): LOW QUALITY PROTEIN: 1-phosphatidylinositol 4,5-bisphosphate phosphodiesterase beta-2 [K05858; EC 3.1.4.11]
* PLCB1 (105101292): 1-phosphatidylinositol 4,5-bisphosphate phosphodiesterase beta-1 isoform X1 [K05858; EC 3.1.4.11]
* PLCB4 (105101500): 1-phosphatidylinositol 4,5-bisphosphate phosphodiesterase beta-4 isoform X1 [K05858; EC 3.1.4.11]
* PLCB3 (105101545): 1-phosphatidylinositol 4,5-bisphosphate phosphodiesterase beta-3 isoform X4 [K05858; EC 3.1.4.11]
* CREB1 (105093562): cyclic AMP-responsive element-binding protein 1 isoform X2 [K05870]
* RB1 (105101803): LOW QUALITY PROTEIN: retinoblastoma-associated protein [K06618]
* E2F3 (105089193): transcription factor E2F3 isoform X1 [K06620]
* 105092872: cyclin-dependent kinase inhibitor 2A-like isoform X1 [K06621]
* CDKN2C (105092949): cyclin-dependent kinase 4 inhibitor C [K06622]
* CDKN1B (105094245): cyclin-dependent kinase inhibitor 1B [K06624]
* CDKN1A (105101330): cyclin-dependent kinase inhibitor 1 isoform X2 [K06625]
* CCNE2 (105085741): G1/S-specific cyclin-E2 [K06626]
* CCNE1 (105096784): G1/S-specific cyclin-E1 [K06626]
* RAP1B (105101089): ras-related protein Rap-1b [K07836]
* RASD1 (105100584): RAS, dexamethasone-induced Ras-related protein 1 [K07843]
* ADCY1 (105095715): adenylate cyclase type 1 [K08041; EC 4.6.1.1]
* ADCY2 (105094039): LOW QUALITY PROTEIN: adenylate cyclase type 2 [K08042; EC 4.6.1.1]
* ADCY3 (105100030): adenylate cyclase type 3 isoform X5 [K08043; EC 4.6.1.1]
* ADCY4 (105102432): adenylate cyclase type 4 isoform X1 [K08044; EC 4.6.1.1]
* ADCY5 (105090284): LOW QUALITY PROTEIN: adenylate cyclase type 5 [K08045; EC 4.6.1.1]
* ADCY6 (105103816): adenylate cyclase type 6 isoform X1 [K08046; EC 4.6.1.1]
* ADCY7 (105097528): adenylate cyclase type 7 isoform X1 [K08047; EC 4.6.1.1]
* ADCY8 (105096450): adenylate cyclase type 8 isoform X2 [K08048; EC 4.6.1.1]
* ADCY9 (105099828): adenylate cyclase type 9 [K08049; EC 4.6.1.1]
* NR5A1 (105092634): steroidogenic factor 1 [K08560]
* CREB5 (105095833): cyclic AMP-responsive element-binding protein 5 isoform X1 [K09047]
* CREB3L4 (105089327): cyclic AMP-responsive element-binding protein 3-like protein 4 isoform X1 [K09048]
* CREB3L2 (105091622): cyclic AMP-responsive element-binding protein 3-like protein 2 [K09048]
* CREB3 (105102288): cyclic AMP-responsive element-binding protein 3 [K09048]
* CREB3L3 (105105303): cyclic AMP-responsive element-binding protein 3-like protein 3 isoform X1 [K09048]
* CREB3L1 (105106926): cyclic AMP-responsive element-binding protein 3-like protein 1 [K09048]
* ATF6B (105090854): cyclic AMP-dependent transcription factor ATF-6 beta [K09049]
* AHR (105092885): aryl hydrocarbon receptor isoform X2 [K09093]
* ARNT (105103194): aryl hydrocarbon receptor nuclear translocator isoform X1 [K09097]
* KMT2A (105090168): histone-lysine N-methyltransferase 2A [K09186; EC 2.1.1.354]
* KMT2D (105103813): histone-lysine N-methyltransferase 2D isoform X1 [K09187; EC 2.1.1.354]
* PBX1 (105092708): LOW QUALITY PROTEIN: pre-B-cell leukemia transcription factor 1 [K09355]
* E2F2 (105088895): transcription factor E2F2 [K09389]
* AGT (105104282): angiotensinogen [K09821]
* USP8 (105102457): ubiquitin carboxyl-terminal hydrolase 8 [K11839; EC 3.4.19.12]
* LDLR (105087617): low-density lipoprotein receptor isoform X1 [K12473]
* PDE11A (105098546): dual 3',5'-cyclic-AMP and -GMP phosphodiesterase 11A [K13298; EC 3.1.4.17, 3.1.4.35]
* SCARB1 (105094339): scavenger receptor class B member 1 isoform X1 [K13885]
* NCEH1 (105085941): neutral cholesterol ester hydrolase 1 [K14349; EC 3.1.1.-]
* RBBP5 (105098639): COMPASS component SWD1 [K14961]
* WDR5B (105090294): COMPASS component SWD3 [K14963]
* WDR5 (105102806): COMPASS component SWD3 [K14963]
* ASH2L (105089937): Set1/Ash2 histone methyltransferase complex subunit ASH2 [K14964]
* MEN1 (105101561): menin [K14970]
* ORAI1 (105102512): calcium release-activated calcium channel protein 1 isoform X1 [K16056]
* STAR (105089939): steroidogenic acute regulatory protein, mitochondrial [K16931]
* E2F1 (105092697): LOW QUALITY PROTEIN: transcription factor E2F1 [K17454]
* AIPL1 (105092283): aryl-hydrocarbon-interacting protein-like 1 [K17767]
* AIP (105104420): AH receptor-interacting protein isoform X1 [K17767]
* PDE8B (105084817): high affinity cAMP-specific and IBMX-insensitive 3',5'-cyclic phosphodiesterase 8B [K18437; EC 3.1.4.53]
* PDE8A (105094715): high affinity cAMP-specific and IBMX-insensitive 3',5'-cyclic phosphodiesterase 8A isoform X1 [K18437; EC 3.1.4.53]
* MRAP (105098872): melanocortin-2 receptor accessory protein [K22398]
* ARMC5 (105089740): armadillo repeat-containing protein 5 [K22499]
